IMP biosynthesis via de novo pathway in Musa balbisiana

Class: Purine metabolism. Proteins placed by automatic annotation (unreviewed entries).

Sub-pathway: IMP from 5-formamido-1-(5-phospho-D-ribosyl)imidazole-4-carboxamide
Step 1 of 1: IMP cyclohydrolase (EC 3.5.4.10); phosphoribosylaminoimidazolecarboxamide formyltransferase (EC 2.1.2.3). Genes: C4D60_Mb09t27050 (A0A4S8IJG4), C4D60_Mb11t10120 (A0A4S8J4J9)
  IMP + H2O = 5-formamido-1-(5-phospho-D-ribosyl)imidazole-4-carboxamide [RHEA:18445]
  (6R)-10-formyltetrahydrofolate + 5-amino-1-(5-phospho-beta-D-ribosyl)imidazole-4-carboxamide = 5-formamido-1-(5-phospho-D-ribosyl)imidazole-4-carboxamide + (6S)-5,6,7,8-tetrahydrofolate [RHEA:22192]

Sub-pathway: N(1)-(5-phospho-D-ribosyl)glycinamide from 5-phospho-alpha-D-ribose 1-diphosphate
Step 1 of 2: amidophosphoribosyltransferase (EC 2.4.2.14). Genes: C4D60_Mb11t12970 (A0A4S8J4M0), C4D60_Mb04t17080 (A0A4S8KCP9)
  5-phospho-beta-D-ribosylamine + L-glutamate + diphosphate = 5-phospho-alpha-D-ribose 1-diphosphate + L-glutamine + H2O [RHEA:14905]

Sub-pathway: N(2)-formyl-N(1)-(5-phospho-D-ribosyl)glycinamide from N(1)-(5-phospho-D-ribosyl)glycinamide (10-formyl THF route)
Step 1 of 1: phosphoribosylglycinamide formyltransferase 1 (EC 2.1.2.2). Genes: C4D60_Mb06t01340 (A0A4S8IJW3)
  N(1)-(5-phospho-beta-D-ribosyl)glycinamide + (6R)-10-formyltetrahydrofolate = N(2)-formyl-N(1)-(5-phospho-beta-D-ribosyl)glycinamide + (6S)-5,6,7,8-tetrahydrofolate + H(+) [RHEA:15053]

Sub-pathway: 5-amino-1-(5-phospho-D-ribosyl)imidazole from N(2)-formyl-N(1)-(5-phospho-D-ribosyl)glycinamide
Step 1 of 2: phosphoribosylformylglycinamidine synthase (EC 6.3.5.3). Genes: C4D60_Mb01t32690 (A0A4V4H7S2)
  N(2)-formyl-N(1)-(5-phospho-beta-D-ribosyl)glycinamide + L-glutamine + ATP + H2O = 2-formamido-N(1)-(5-O-phospho-beta-D-ribosyl)acetamidine + L-glutamate + ADP + phosphate + H(+) [RHEA:17129]

Sub-pathway: 5-amino-1-(5-phospho-D-ribosyl)imidazole-4-carboxylate from 5-amino-1-(5-phospho-D-ribosyl)imidazole (carboxylase route)
Step 1 of 1: phosphoribosylaminoimidazole carboxylase (EC 4.1.1.21). Genes: C4D60_Mb10t28630 (A0A4S8J0E5)
  5-amino-1-(5-phospho-D-ribosyl)imidazole-4-carboxylate + H(+) = 5-amino-1-(5-phospho-beta-D-ribosyl)imidazole + CO2 [RHEA:10792]

Sub-pathway: 5-amino-1-(5-phospho-D-ribosyl)imidazole-4-carboxamide from 5-amino-1-(5-phospho-D-ribosyl)imidazole-4-carboxylate
Step 1 of 2: phosphoribosylaminoimidazolesuccinocarboxamide synthase (EC 6.3.2.6). Genes: C4D60_Mb07t08390 (A0A4V4H6I2)
  5-amino-1-(5-phospho-D-ribosyl)imidazole-4-carboxylate + L-aspartate + ATP = (2S)-2-[5-amino-1-(5-phospho-beta-D-ribosyl)imidazole-4-carboxamido]succinate + ADP + phosphate + 2 H(+) [RHEA:22628]
Step 2 of 2: adenylosuccinate lyase (EC 4.3.2.2). Genes: C4D60_Mb08t03390 (A0A4S8K136)
  (2S)-2-[5-amino-1-(5-phospho-beta-D-ribosyl)imidazole-4-carboxamido]succinate = 5-amino-1-(5-phospho-beta-D-ribosyl)imidazole-4-carboxamide + fumarate [RHEA:23920]
  N(6)-(1,2-dicarboxyethyl)-AMP = fumarate + AMP [RHEA:16853]

Not placed at a step:
Other members. Genes: C4D60_Mb09t00390 (A0A4S8ID00), C4D60_Mb11t22810 (A0A4S8J725), C4D60_Mb08t20460 (A0A4S8K586)
